Glycolysis in Acinetobacter gyllenbergii CIP 110306 = MTCC 11365

Class: Carbohydrate degradation. Proteins placed by automatic annotation (unreviewed entries).

Sub-pathway: D-glyceraldehyde 3-phosphate and glycerone phosphate from D-glucose
Step 2 of 4: glucose-6-phosphate isomerase (EC 5.3.1.9). Genes: pgi (F957_03426, A0A829HCQ5)
  alpha-D-glucose 6-phosphate = beta-D-fructose 6-phosphate [RHEA:11816]
Step 4 of 4: fructose-bisphosphate aldolase (EC 4.1.2.13). Genes: F957_01814 (A0A829HGQ9)
  beta-D-fructose 1,6-bisphosphate = D-glyceraldehyde 3-phosphate + dihydroxyacetone phosphate [RHEA:14729]

Sub-pathway: D-glyceraldehyde 3-phosphate from glycerone phosphate
Step 1 of 1: triose-phosphate isomerase (EC 5.3.1.1). Genes: tpiA (F957_03071, A0A829HE98)
  D-glyceraldehyde 3-phosphate = dihydroxyacetone phosphate [RHEA:18585]

Sub-pathway: pyruvate from D-glyceraldehyde 3-phosphate
Step 2 of 5: phosphoglycerate kinase (EC 2.7.2.3). Genes: pgk (F957_02079, A0A829HFY4)
  (2R)-3-phosphoglycerate + ATP = (2R)-3-phospho-glyceroyl phosphate + ADP [RHEA:14801]
Step 3 of 5: phosphoglycerate mutase (2,3-diphosphoglycerate-dependent) (EC 5.4.2.11); phosphoglycerate mutase (2,3-diphosphoglycerate-independent) (EC 5.4.2.12). Genes: gpmI (F957_03167, A0A829HD74)
  (2R)-2-phosphoglycerate = (2R)-3-phosphoglycerate [RHEA:15901]
Step 4 of 5: phosphopyruvate hydratase (EC 4.2.1.11). Genes: eno (F957_01922, A0A829HI36)
  (2R)-2-phosphoglycerate = phosphoenolpyruvate + H2O [RHEA:10164]
